Valine, leucine and isoleucine degradation - Cytobacillus spongiae
KEGG pathway cspg00280
Organism: Cytobacillus spongiae (Prokaryotes > Bacteria > Bacilli > Cytobacillus)
The steps and any description are KEGG's general ones. This genome's genes are matched to them by orthology.
Class: Metabolism > Amino acid metabolism

Leucine degradation, leucine => acetoacetate + acetyl-CoA (module M00036, partly present):
(1) L-Leucine <=> 4-Methyl-2-oxopentanoate. L-Leucine + 2-Oxoglutarate <=> 4-Methyl-2-oxopentanoate + L-Glutamate (R01090, EC 2.6.1.42). Catalysed by branched-chain amino acid aminotransferase: ilvE (LS684_15690).
(2) 4-Methyl-2-oxopentanoate + Enzyme N6-(lipoyl)lysine => [Dihydrolipoyllysine-residue (2-methylpropanoyl)transferase] S-(3-methylbutanoyl)dihydrolipoyllysine. 4-Methyl-2-oxopentanoate + Thiamin diphosphate <=> 3-Methyl-1-hydroxybutyl-ThPP + CO2 (R07601, EC 1.2.4.4). Catalysed by 2-oxoisovalerate dehydrogenase E1 component subunit alpha: LS684_14055; 2-oxoisovalerate dehydrogenase E1 component subunit beta: LS684_14050. Then: 3-Methyl-1-hydroxybutyl-ThPP + Enzyme N6-(lipoyl)lysine <=> [Dihydrolipoyllysine-residue (2-methylpropanoyl)transferase] S-(3-methylbutanoyl)dihydrolipoyllysine + Thiamin diphosphate (R07602, EC 1.2.4.4). Catalysed by 2-oxoisovalerate dehydrogenase E1 component subunit alpha: LS684_14055; 2-oxoisovalerate dehydrogenase E1 component subunit beta: LS684_14050.
(3) [Dihydrolipoyllysine-residue (2-methylpropanoyl)transferase] S-(3-methylbutanoyl)dihydrolipoyllysine => 3-Methylbutanoyl-CoA + Enzyme N6-(dihydrolipoyl)lysine. 3-Methylbutanoyl-CoA + Enzyme N6-(dihydrolipoyl)lysine <=> CoA + [Dihydrolipoyllysine-residue (2-methylpropanoyl)transferase] S-(3-methylbutanoyl)dihydrolipoyllysine (R04097, EC 2.3.1.168). Catalysed by 2-oxoisovalerate dehydrogenase E2 component (dihydrolipoyl transacylase): LS684_14045.
(4) Enzyme N6-(dihydrolipoyl)lysine => Enzyme N6-(lipoyl)lysine. Enzyme N6-(dihydrolipoyl)lysine + NAD+ <=> Enzyme N6-(lipoyl)lysine + NADH + H+ (R07618, EC 1.8.1.4). Catalysed by dihydrolipoyl dehydrogenase: lpdA (LS684_07345), lpdA (LS684_14060).
(5) From the product of step 3: 3-Methylbutanoyl-CoA => 3-Methylcrotonyl-CoA. 3-Methylbutanoyl-CoA + FAD <=> 3-Methylcrotonyl-CoA + FADH2 (R04095, EC 1.3.8.7). Catalysed by acyl-CoA dehydrogenase: LS684_04835, LS684_10820, LS684_22775.
(6) 3-Methylcrotonyl-CoA => 3-Methylglutaconyl-CoA. Reaction R04138. No gene is listed for this step.
(7) 3-Methylglutaconyl-CoA <=> (S)-3-Hydroxy-3-methylglutaryl-CoA. (S)-3-Hydroxy-3-methylglutaryl-CoA <=> 3-Methylglutaconyl-CoA + H2O (R02085, EC 4.2.1.18). Catalysed by methylglutaconyl-CoA hydratase: LS684_10845.
(8) (S)-3-Hydroxy-3-methylglutaryl-CoA => Acetoacetate. (S)-3-Hydroxy-3-methylglutaryl-CoA <=> Acetyl-CoA + Acetoacetate (R01360, EC 4.1.3.4). Catalysed by hydroxymethylglutaryl-CoA lyase: LS684_13755.

Propanoyl-CoA metabolism, propanoyl-CoA => succinyl-CoA (module M00741, partly present):
(1) Propanoyl-CoA => (S)-Methylmalonyl-CoA. ATP + Propanoyl-CoA + HCO3- <=> ADP + Orthophosphate + (S)-Methylmalonyl-CoA (R01859, EC 6.4.1.3). Catalysed by propionyl-CoA carboxylase beta subunit: LS684_13940.
(2) (S)-Methylmalonyl-CoA <=> (R)-Methylmalonyl-CoA. (R)-Methylmalonyl-CoA <=> (S)-Methylmalonyl-CoA (R02765, EC 5.1.99.1). Catalysed by methylmalonyl-CoA/ethylmalonyl-CoA epimerase: mce (LS684_13945).
(3) (R)-Methylmalonyl-CoA <=> Succinyl-CoA (R00833, EC 5.4.99.2). Catalysed by methylmalonyl-CoA mutase: scpA (LS684_14015), LS684_14020.

Further reactions:
* L-Leucine <=> 4-Methyl-2-oxopentanoate. L-Leucine + H2O + NAD+ <=> 4-Methyl-2-oxopentanoate + Ammonia + NADH + H+ (R01088, EC 1.4.1.9). Catalysed by leucine dehydrogenase: bcd (LS684_14070).
* 3-Methyl-2-oxobutanoic acid + Thiamin diphosphate => 2-Methyl-1-hydroxypropyl-ThPP. 3-Methyl-2-oxobutanoic acid + Thiamin diphosphate <=> 2-Methyl-1-hydroxypropyl-ThPP + CO2 (R07599, EC 1.2.4.4). Catalysed by 2-oxoisovalerate dehydrogenase E1 component subunit alpha: LS684_14055; 2-oxoisovalerate dehydrogenase E1 component subunit beta: LS684_14050.
* 2-Methyl-1-hydroxypropyl-ThPP + Enzyme N6-(lipoyl)lysine <=> [Dihydrolipoyllysine-residue (2-methylpropanoyl)transferase] S-(2-methylpropanoyl)dihydrolipoyllysine + Thiamin diphosphate (R07600, EC 1.2.4.4). Catalysed by 2-oxoisovalerate dehydrogenase E1 component subunit alpha: LS684_14055; 2-oxoisovalerate dehydrogenase E1 component subunit beta: LS684_14050.
* (S)-3-Methyl-2-oxopentanoic acid + Thiamin diphosphate => 2-Methyl-1-hydroxybutyl-ThPP. (S)-3-Methyl-2-oxopentanoic acid + Thiamin diphosphate <=> 2-Methyl-1-hydroxybutyl-ThPP + CO2 (R07603, EC 1.2.4.4). Catalysed by 2-oxoisovalerate dehydrogenase E1 component subunit alpha: LS684_14055; 2-oxoisovalerate dehydrogenase E1 component subunit beta: LS684_14050.
* Enzyme N6-(lipoyl)lysine + 2-Methyl-1-hydroxybutyl-ThPP => [Dihydrolipoyllysine-residue (2-methylpropanoyl)transferase] S-(2-methylbutanoyl)dihydrolipoyllysine + Thiamin diphosphate. 2-Methyl-1-hydroxybutyl-ThPP + Enzyme N6-(lipoyl)lysine <=> [Dihydrolipoyllysine-residue (2-methylpropanoyl)transferase] S-(2-methylbutanoyl)dihydrolipoyllysine + Thiamin diphosphate (R07604, EC 1.2.4.4). Catalysed by 2-oxoisovalerate dehydrogenase E1 component subunit alpha: LS684_14055; 2-oxoisovalerate dehydrogenase E1 component subunit beta: LS684_14050.
* [Dihydrolipoyllysine-residue (2-methylpropanoyl)transferase] S-(2-methylbutanoyl)dihydrolipoyllysine => (S)-2-Methylbutanoyl-CoA + Enzyme N6-(dihydrolipoyl)lysine. (S)-2-Methylbutanoyl-CoA + Enzyme N6-(dihydrolipoyl)lysine <=> CoA + [Dihydrolipoyllysine-residue (2-methylpropanoyl)transferase] S-(2-methylbutanoyl)dihydrolipoyllysine (R03174, EC 2.3.1.168). Catalysed by 2-oxoisovalerate dehydrogenase E2 component (dihydrolipoyl transacylase): LS684_14045.
* (S)-2-Methylbutanoyl-CoA => 2-Methylbut-2-enoyl-CoA. (S)-2-Methylbutanoyl-CoA + Acceptor <=> 2-Methylbut-2-enoyl-CoA + Reduced acceptor (R03172, EC 1.3.8.1, 1.3.8.7). Catalysed by butyryl-CoA dehydrogenase: LS684_19460; acyl-CoA dehydrogenase: LS684_04835, LS684_10820, LS684_22775.
* 2-Methylacetoacetyl-CoA => Propanoyl-CoA + Acetyl-CoA. Propanoyl-CoA + Acetyl-CoA <=> CoA + 2-Methylacetoacetyl-CoA (R00927, EC 2.3.1.16). Catalysed by acetyl-CoA acyltransferase: LS684_01990, LS684_17765.
* Acetyl-CoA <=> Acetoacetyl-CoA. 2 Acetyl-CoA <=> CoA + Acetoacetyl-CoA (R00238, EC 2.3.1.16, 2.3.1.9). Catalysed by acetyl-CoA C-acetyltransferase: LS684_09330, LS684_13750, LS684_19475; acetyl-CoA acyltransferase: LS684_01990, LS684_17765.
* [Dihydrolipoyllysine-residue (2-methylpropanoyl)transferase] S-(2-methylpropanoyl)dihydrolipoyllysine => 2-Methylpropanoyl-CoA + Enzyme N6-(dihydrolipoyl)lysine. 2-Methylpropanoyl-CoA + Enzyme N6-(dihydrolipoyl)lysine <=> CoA + [Dihydrolipoyllysine-residue (2-methylpropanoyl)transferase] S-(2-methylpropanoyl)dihydrolipoyllysine (R02662, EC 2.3.1.168). Catalysed by 2-oxoisovalerate dehydrogenase E2 component (dihydrolipoyl transacylase): LS684_14045.
* 2-Methylpropanoyl-CoA => 2-Methylprop-2-enoyl-CoA. 2-Methylpropanoyl-CoA + Acceptor <=> 2-Methylprop-2-enoyl-CoA + Reduced acceptor (R02661, EC 1.3.8.1, 1.3.8.7). Catalysed by butyryl-CoA dehydrogenase: LS684_19460; acyl-CoA dehydrogenase: LS684_04835, LS684_10820, LS684_22775.
* (S)-Methylmalonate semialdehyde => Methylmalonate. (S)-Methylmalonate semialdehyde + NAD+ + H2O <=> Methylmalonate + NADH + H+ (R03869, EC 1.2.1.3). Catalysed by aldehyde dehydrogenase (NAD+): LS684_10745.
* Acetoacetate <=> Acetoacetyl-CoA. Succinyl-CoA + Acetoacetate <=> Succinate + Acetoacetyl-CoA (R00410, EC 2.8.3.5). Catalysed by 3-oxoacid CoA-transferase subunit A: LS684_13745; 3-oxoacid CoA-transferase subunit B: LS684_13740.
* L-Valine <=> 3-Methyl-2-oxobutanoic acid. L-Valine + 2-Oxoglutarate <=> 3-Methyl-2-oxobutanoic acid + L-Glutamate (R01214, EC 2.6.1.42). Catalysed by branched-chain amino acid aminotransferase: ilvE.
* L-Valine <=> 3-Methyl-2-oxobutanoic acid. L-Valine + H2O + NAD+ <=> 3-Methyl-2-oxobutanoic acid + Ammonia + NADH + H+ (R01434, EC 1.4.1.9). Catalysed by leucine dehydrogenase: bcd.
* 2-Methyl-3-oxopropanoate => Propanoyl-CoA. 2-Methyl-3-oxopropanoate + CoA + NAD+ <=> Propanoyl-CoA + CO2 + NADH + H+ (R00922, EC 1.2.1.27). Catalysed by malonate-semialdehyde dehydrogenase (acetylating) / methylmalonate-semialdehyde dehydrogenase: LS684_20825.
* L-Isoleucine <=> (S)-3-Methyl-2-oxopentanoic acid. L-Isoleucine + 2-Oxoglutarate <=> (S)-3-Methyl-2-oxopentanoic acid + L-Glutamate (R02199, EC 2.6.1.42). Catalysed by branched-chain amino acid aminotransferase: ilvE.
* L-3-Aminoisobutanoate <=> (S)-Methylmalonate semialdehyde. L-3-Aminoisobutanoate + 2-Oxoglutarate <=> (S)-Methylmalonate semialdehyde + L-Glutamate (R04188, EC 2.6.1.22). Catalysed by 4-aminobutyrate aminotransferase / (S)-3-amino-2-methylpropionate transaminase / 5-aminovalerate transaminase: gabT (LS684_12475).

Compounds on the reference map, across all species:
Acetyl-CoA; Thiamin diphosphate; Succinyl-CoA; Propanoyl-CoA; L-Leucine; 3-Methyl-2-oxobutanoic acid; Acetoacetate; L-Valine; 4-Methyl-2-oxopentanoate; Acetoacetyl-CoA; 2-Methyl-3-oxopropanoate; (S)-3-Hydroxy-3-methylglutaryl-CoA; L-Isoleucine; 2-Methylpropanoyl-CoA; (S)-3-Methyl-2-oxopentanoic acid; (S)-Methylmalonyl-CoA; (R)-3-Amino-2-methylpropanoate; (R)-Methylmalonyl-CoA; Methylmalonate; 3-Methylbutanoyl-CoA; 3-Methylcrotonyl-CoA; 3-Methylglutaconyl-CoA; L-3-Aminoisobutanoate; 2-Methylacetoacetyl-CoA; 2-Methylbut-2-enoyl-CoA; 2-Methylprop-2-enoyl-CoA; (2S,3S)-3-Hydroxy-2-methylbutanoyl-CoA; Branched chain fatty acid; 3-Hydroxyisovaleryl-CoA; (S)-3-Hydroxyisobutyryl-CoA; (S)-3-Hydroxyisobutyrate; (S)-Methylmalonate semialdehyde; Enzyme N6-(lipoyl)lysine; Enzyme N6-(dihydrolipoyl)lysine; 3-Methyl-1-hydroxybutyl-ThPP; [Dihydrolipoyllysine-residue (2-methylpropanoyl)transferase] S-(3-methylbutanoyl)dihydrolipoyllysine; 2-Methyl-1-hydroxypropyl-ThPP; [Dihydrolipoyllysine-residue (2-methylpropanoyl)transferase] S-(2-methylpropanoyl)dihydrolipoyllysine; 2-Methyl-1-hydroxybutyl-ThPP; [Dihydrolipoyllysine-residue (2-methylpropanoyl)transferase] S-(2-methylbutanoyl)dihydrolipoyllysine; (S)-2-Methylbutanoyl-CoA; 3-Hydroxyisovalerate

Related pathways:
* Citrate cycle (TCA cycle); Pyrimidine metabolism; Valine, leucine and isoleucine biosynthesis; Propanoate metabolism; Terpenoid backbone biosynthesis
